Gluconeogenesis in Micromonospora chersina

Class: Carbohydrate biosynthesis. Proteins placed by automatic annotation (unreviewed entries).

Member: phosphoenolpyruvate carboxykinase (GTP) (EC 4.1.1.32). Genes: pckG (GA0070603_3171, A0A1C6V5V3)
  oxaloacetate + GTP = phosphoenolpyruvate + GDP + CO2 [RHEA:10388]
Member: fructose-bisphosphatase (EC 3.1.3.11). Genes: GA0070603_3155 (A0A1C6V4A2)
  beta-D-fructose 1,6-bisphosphate + H2O = beta-D-fructose 6-phosphate + phosphate [RHEA:11064]
Member: glucose-6-phosphate isomerase (EC 5.3.1.9). Genes: pgi (GA0070603_0128, A0A1C6TX77)
  alpha-D-glucose 6-phosphate = beta-D-fructose 6-phosphate [RHEA:11816]
Member: triose-phosphate isomerase (EC 5.3.1.1). Genes: tpiA (GA0070603_5918, A0A1C6VYW1)
  D-glyceraldehyde 3-phosphate = dihydroxyacetone phosphate [RHEA:18585]
